UDP-alpha-D-xylose biosynthesis in Imhoffiella purpurea

Class: Nucleotide-sugar biosynthesis. Proteins placed by automatic annotation (unreviewed entries).

Other members. Genes: D779_2041 (W9VWQ4)
